A KEGG organism pathway
Organism: Niabella soli (Prokaryotes > Bacteria > Bacteroidota > Niabella)
Genes are placed on KEGG's reference pathway by orthology. The organism may not use every step.

## Reaction sequence 1 (genes listed for only part of it)
(1) Acetyl-CoA => Pyruvate. 2 Reduced ferredoxin + Acetyl-CoA + CO2 + 2 H+ <=> 2 Oxidized ferredoxin + Pyruvate + CoA (R01196, EC 1.2.7.11). Catalysed by 2-oxoglutarate/2-oxoacid ferredoxin oxidoreductase subunit alpha: NIASO_17630; 2-oxoglutarate/2-oxoacid ferredoxin oxidoreductase subunit beta: NIASO_17215.
(2) Pyruvate => Phosphoenolpyruvate. Reaction R00199 or R00206. No gene is listed for this step.
(3) Phosphoenolpyruvate => Oxaloacetate. Orthophosphate + Oxaloacetate <=> H2O + Phosphoenolpyruvate + CO2 (R00345, EC 4.1.1.31). Catalysed by phosphoenolpyruvate carboxylase: NIASO_12320.
(4) Oxaloacetate => (S)-Malate. (S)-Malate + NAD+ <=> Oxaloacetate + NADH + H+ (R00342, EC 1.1.1.37). Catalysed by malate dehydrogenase: NIASO_02730.
(5) (S)-Malate <=> Fumarate. (S)-Malate <=> Fumarate + H2O (R01082, EC 4.2.1.2). Catalysed by fumarate hydratase, class II: NIASO_17030.
(6) Fumarate <=> Succinate. Quinone + Succinate <=> Hydroquinone + Fumarate (R02164, EC 1.3.5.1). Catalysed by succinate dehydrogenase flavoprotein subunit: sdhA (NIASO_11920); succinate dehydrogenase iron-sulfur subunit: NIASO_11930; succinate dehydrogenase cytochrome b subunit: NIASO_11915.
(7) Succinate => Succinyl-CoA. ATP + Succinate + CoA <=> ADP + Orthophosphate + Succinyl-CoA (R00405, EC 6.2.1.5). Catalysed by succinyl-CoA synthetase alpha subunit: NIASO_18450; succinyl-CoA synthetase beta subunit: sucC (NIASO_00210).
(8) Succinyl-CoA => 2-Oxoglutarate. 2 Reduced ferredoxin + Succinyl-CoA + CO2 + 2 H+ <=> 2 Oxidized ferredoxin + 2-Oxoglutarate + CoA (R01197, EC 1.2.7.11, 1.2.7.3). Catalysed by 2-oxoglutarate/2-oxoacid ferredoxin oxidoreductase subunit alpha: NIASO_17630; 2-oxoglutarate/2-oxoacid ferredoxin oxidoreductase subunit beta: NIASO_17215.
(9) 2-Oxoglutarate => Isocitrate. Isocitrate + NADP+ <=> 2-Oxoglutarate + CO2 + NADPH + H+ (R00267, EC 1.1.1.42). Catalysed by isocitrate dehydrogenase: NIASO_03165, NIASO_07345.
(10) Isocitrate => cis-Aconitate. Isocitrate <=> cis-Aconitate + H2O (R01900, EC 4.2.1.3). Catalysed by aconitate hydratase A / 2-methylisocitrate dehydratase: NIASO_19380, NIASO_19885.
(11) cis-Aconitate => Citrate. Citrate <=> cis-Aconitate + H2O (R01325, EC 4.2.1.3). Catalysed by aconitate hydratase A / 2-methylisocitrate dehydratase: NIASO_19380, NIASO_19885.
(12) Citrate => (3S)-Citryl-CoA. Reaction R01322. No gene is listed for this step.
(13) (3S)-Citryl-CoA => Oxaloacetate + Acetyl-CoA. Reaction R00354. No gene is listed for this step.

## Further reactions
- Acetyl-CoA => Malonyl-CoA. ATP + Acetyl-CoA + HCO3- <=> ADP + Orthophosphate + Malonyl-CoA (R00742, EC 6.4.1.2). Catalysed by acetyl-CoA carboxylase, biotin carboxylase subunit: NIASO_19625; acetyl-CoA carboxylase carboxyl transferase subunit alpha: NIASO_01520; acetyl-CoA carboxylase carboxyl transferase subunit beta: NIASO_03030; acetyl-CoA carboxylase biotin carboxyl carrier protein: NIASO_19630.
- (S)-Methylmalonyl-CoA => (R)-Methylmalonyl-CoA. (R)-Methylmalonyl-CoA <=> (S)-Methylmalonyl-CoA (R02765, EC 5.1.99.1). Catalysed by methylmalonyl-CoA/ethylmalonyl-CoA epimerase: NIASO_20335.
- (R)-Methylmalonyl-CoA <=> Succinyl-CoA (R00833, EC 5.4.99.2). Catalysed by methylmalonyl-CoA mutase, N-terminal domain: NIASO_08900; methylmalonyl-CoA mutase, C-terminal domain: NIASO_17890.
- Acetoacetyl-CoA => Acetyl-CoA. 2 Acetyl-CoA <=> CoA + Acetoacetyl-CoA (R00238, EC 2.3.1.9). Catalysed by acetyl-CoA C-acetyltransferase: NIASO_04510.
- 10-Formyltetrahydrofolate => 5,10-Methenyltetrahydrofolate. 5,10-Methenyltetrahydrofolate + H2O <=> 10-Formyltetrahydrofolate + H+ (R01655, EC 3.5.4.9). Catalysed by methylenetetrahydrofolate dehydrogenase (NADP+) / methenyltetrahydrofolate cyclohydrolase: NIASO_10680.
- 5,10-Methenyltetrahydrofolate => 5,10-Methylenetetrahydrofolate. 5,10-Methylenetetrahydrofolate + NADP+ <=> 5,10-Methenyltetrahydrofolate + NADPH (R01220, EC 1.5.1.5). Catalysed by methylenetetrahydrofolate dehydrogenase (NADP+) / methenyltetrahydrofolate cyclohydrolase: NIASO_10680.
- 5,10-Methylenetetrahydrofolate => 5-Methyltetrahydrofolate. 5-Methyltetrahydrofolate + NAD+ <=> 5,10-Methylenetetrahydrofolate + NADH + H+ (R07168, EC 1.5.1.54). Catalysed by methylenetetrahydrofolate reductase (NADH): NIASO_14930.
- Acetate => Acetyl-CoA. ATP + Acetate + CoA <=> AMP + Diphosphate + Acetyl-CoA (R00235, EC 6.2.1.1). Catalysed by acetyl-CoA synthetase: NIASO_10055.

This pathway is Carbon fixation pathways in prokaryotes - Niabella soli.
KEGG pathway nso00720
Class: Metabolism > Energy metabolism
